Organism: Anabaenopsis elenkinii CCIBt3563. Proteins placed by automatic annotation (unreviewed entries).

Sub-pathway: S-adenosyl-L-methionine from L-methionine
Step 1 of 1: methionine adenosyltransferase (EC 2.5.1.6). Genes: metK (IM676_03965, A0A7S6REJ4)
  L-methionine + ATP + H2O = S-adenosyl-L-methionine + phosphate + diphosphate [RHEA:21080]

Pathway: S-adenosyl-L-methionine biosynthesis (amino-acid biosynthesis) in Anabaenopsis elenkinii CCIBt3563.
